AT5G53320
Organism: Arabidopsis thaliana

Ligands in cell-cell communication lists:
- AT1G24140: listed by PlantPhoneDB; from orthologs
- AT1G59970: listed by PlantPhoneDB; from orthologs
- MMP: listed by PlantPhoneDB; from orthologs